Serotonin biosynthesis in Poecile atricapillus

Class: Aromatic compound metabolism. Proteins placed by automatic annotation (unreviewed entries).

Sub-pathway: serotonin from L-tryptophan
Step 1 of 2: tryptophan 5-monooxygenase (EC 1.14.16.4). Genes: Tph2 (POEATR_R06515, A0A7K7QAL5), Tph1 (POEATR_R05843, A0A7K7QSQ7)
  (6R)-L-erythro-5,6,7,8-tetrahydrobiopterin + L-tryptophan + O2 = 5-hydroxy-L-tryptophan + (4aS,6R)-4a-hydroxy-L-erythro-5,6,7,8-tetrahydrobiopterin [RHEA:16709]
